Organism: Akanthomyces lecanii RCEF 1005. Proteins placed by automatic annotation (unreviewed entries).

Member: glutathione gamma-glutamate hydrolase (EC 3.4.19.13); gamma-glutamyltransferase (EC 2.3.2.2). Genes: LEL_09230 (A0A168CZQ9)
  glutathione + H2O = L-cysteinylglycine + L-glutamate [RHEA:28807]
  an N-terminal (5-L-glutamyl)-[peptide] + an alpha-amino acid = 5-L-glutamyl amino acid + an N-terminal L-alpha-aminoacyl-[peptide] [RHEA:23904]
  an S-substituted glutathione + H2O = an S-substituted L-cysteinylglycine + L-glutamate [RHEA:59468]

Pathway: glutathione metabolism (sulfur metabolism) in Akanthomyces lecanii RCEF 1005.
